Oxidative phosphorylation in Neoundibacterium piscinae

Class: Energy metabolism. Proteins placed by automatic annotation (unreviewed entries).

Member: cytochrome-c oxidase (EC 7.1.1.9). Genes: ccoN (EJG51_018530, A0A6M4A9N2), ctaD (EJG51_014495, A0A6M4AA57)
  4 Fe(II)-[cytochrome c] + O2 + 8 H(+)(in) = 4 Fe(III)-[cytochrome c] + 2 H2O + 4 H(+)(out) [RHEA:11436]
Other members. Genes: ccoP (EJG51_018545, A0A6M4A8I0)
